Ubiquinone biosynthesis in Thinocorus orbignyianus

Class: Cofactor biosynthesis. Proteins placed by automatic annotation (unreviewed entries).

Member: 4-hydroxybenzoate polyprenyltransferase (EC 2.5.1.39). Genes: Ubiad1 (THIORB_R10599, A0A7L1XMC5)
  all-trans-decaprenyl diphosphate + 4-hydroxybenzoate = 4-hydroxy-3-(all-trans-decaprenyl)benzoate + diphosphate [RHEA:44564]
  menadiol + (2E,6E,10E)-geranylgeranyl diphosphate = menaquinol-4 + diphosphate [RHEA:74083]
Other members. Genes: Coq9 (THIORB_R00848, A0A7L1X4B9), Coq8a (THIORB_R07398, A0A7L1XAF2)
